Molybdopterin biosynthesis in Chloracidobacterium thermophilum B

Genome GCF_000226295.1 (Acidobacteriota); 8 of 12 orthologous groups present.

- MoaA, GTP 3',8-cyclase MoaA (COG2896; EC 4.1.99.22): CABTHER_RS13265 (WP_014101178.1, 341 aa)
  GTP + AH2 + S-adenosyl-L-methionine = (8S)-3',8-cyclo-7,8-dihydroguanosine 5'-triphosphate + 5'-deoxyadenosine + L-methionine + A + H(+)
- MoaC, Molybdenum cofactor biosynthesis enzyme MoaC (COG0315; EC 4.6.1.17): CABTHER_RS02520 (WP_014099005.1, 174 aa)
  (8S)-3',8-cyclo-7,8-dihydroguanosine 5'-triphosphate = cyclic pyranopterin phosphate + diphosphate
- MoaE, Molybdopterin synthase catalytic subunit MoaE (COG0314; EC 2.8.1.12): CABTHER_RS08265 (WP_014100169.1, 150 aa)
  2 [molybdopterin-synthase sulfur-carrier protein]-C-terminal-Gly-aminoethanethioate + cyclic pyranopterin phosphate + H2O = molybdopterin + 2 [molybdopterin-synthase sulfur-carrier protein]-C-terminal Gly-Gly + 2 H(+)
- MoaD, Molybdopterin synthase sulfur carrier subunit MoaD (COG1977; EC 2.8.1.12): CABTHER_RS00750 (WP_014098664.1, 97 aa), CABTHER_RS08270 (WP_014100170.1, 85 aa), CABTHER_RS13975 (WP_014101324.1, 483 aa)
  2 [molybdopterin-synthase sulfur-carrier protein]-C-terminal-Gly-aminoethanethioate + cyclic pyranopterin phosphate + H2O = molybdopterin + 2 [molybdopterin-synthase sulfur-carrier protein]-C-terminal Gly-Gly + 2 H(+)
- MobA, Molybdopterin-guanine dinucleotide biosynthesis protein A (COG0746; EC 2.7.7.77): CABTHER_RS16515 (WP_081464735.1, 239 aa)
  Mo-molybdopterin + GTP + H(+) = Mo-molybdopterin guanine dinucleotide + diphosphate
- ThiF, Molybdopterin biosynthesis adenylyltransferase (COG0476; EC 2.7.7.80): CABTHER_RS00655 (WP_014098645.1, 417 aa), CABTHER_RS07780 (WP_014100069.1, 343 aa), CABTHER_RS13975 (WP_014101324.1, 483 aa)
  [molybdopterin-synthase sulfur-carrier protein]-C-terminal Gly-Gly + ATP + H(+) = [molybdopterin-synthase sulfur-carrier protein]-C-terminal Gly-Gly-AMP + diphosphate
- MoeA, Molybdopterin Mo-transferase (COG0303; EC 2.10.1.1): CABTHER_RS05875 (WP_014099687.1, 419 aa)
  adenylyl-molybdopterin + molybdate = Mo-molybdopterin + AMP + H(+)
- MoaB, Molybdopterin adenylyltransferase MoaB/MogA (COG0521; EC 2.7.7.75): CABTHER_RS15040 (WP_014101543.1, 178 aa)
  molybdopterin + ATP + H(+) = adenylyl-molybdopterin + diphosphate
Not found in this genome: ModA (COG0725), ModB (COG4149), ModC (COG4148), MobB (COG1763)
